Glycolysis / Gluconeogenesis - Romboutsia sp. CE17
KEGG pathway roc00010
Organism: Romboutsia sp. CE17 (Prokaryotes > Bacteria > Clostridia > Romboutsia)
Derived from the reference map by orthology, which does not show that the pathway is active here.
Class: Metabolism > Carbohydrate metabolism

Glycolysis (Embden-Meyerhof pathway), glucose => pyruvate (module M00001, complete in this genome):
Step 1: alpha-D-Glucose => alpha-D-Glucose 6-phosphate. ATP + alpha-D-Glucose <=> ADP + alpha-D-Glucose 6-phosphate (R01786, EC 2.7.1.2). Catalysed by glucokinase: HF520_09265.
Step 2: alpha-D-Glucose 6-phosphate <=> D-Fructose 6-phosphate (R13199, EC 5.3.1.9). Catalysed by glucose-6-phosphate isomerase: HF520_14815.
Step 3: D-Fructose 6-phosphate => D-Fructose 1,6-bisphosphate. ATP + D-Fructose 6-phosphate <=> ADP + D-Fructose 1,6-bisphosphate (R00756, EC 2.7.1.11). Catalysed by 6-phosphofructokinase 1: pfkA (HF520_14525).
Step 4: D-Fructose 1,6-bisphosphate <=> Glycerone phosphate + D-Glyceraldehyde 3-phosphate (R01068, EC 4.1.2.13). Catalysed by fructose-bisphosphate aldolase, class II: fba (HF520_11600).
Step 5: Glycerone phosphate <=> D-Glyceraldehyde 3-phosphate. D-Glyceraldehyde 3-phosphate <=> Glycerone phosphate (R01015, EC 5.3.1.1). Catalysed by triosephosphate isomerase (TIM): HF520_00035, HF520_08780.
Step 6: D-Glyceraldehyde 3-phosphate <=> 3-Phospho-D-glyceroyl phosphate. D-Glyceraldehyde 3-phosphate + Orthophosphate + NAD+ <=> 3-Phospho-D-glyceroyl phosphate + NADH + H+ (R01061, EC 1.2.1.12). Catalysed by glyceraldehyde 3-phosphate dehydrogenase (phosphorylating): gap (HF520_00025).
Step 7: 3-Phospho-D-glyceroyl phosphate <=> 3-Phospho-D-glycerate. ATP + 3-Phospho-D-glycerate <=> ADP + 3-Phospho-D-glyceroyl phosphate (R01512, EC 2.7.2.3). Catalysed by phosphoglycerate kinase: HF520_00030.
Step 8: 3-Phospho-D-glycerate <=> 2-Phospho-D-glycerate. 2-Phospho-D-glycerate <=> 3-Phospho-D-glycerate (R01518, EC 5.4.2.12). Catalysed by 2,3-bisphosphoglycerate-independent phosphoglycerate mutase: HF520_00040.
Step 9: 2-Phospho-D-glycerate <=> Phosphoenolpyruvate. 2-Phospho-D-glycerate <=> Phosphoenolpyruvate + H2O (R00658, EC 4.2.1.11). Catalysed by enolase 1/2/3: eno (HF520_00045), eno (HF520_00055), eno (HF520_00115).
Step 10: Phosphoenolpyruvate => Pyruvate. ATP + Pyruvate <=> ADP + Phosphoenolpyruvate (R00200, EC 2.7.1.40). Catalysed by pyruvate kinase: pyk (HF520_00050), pyk (HF520_00110), pyk (HF520_14530).

Further reactions:
D-Fructose 1,6-bisphosphate => D-Fructose 6-phosphate. D-Fructose 1,6-bisphosphate + H2O <=> D-Fructose 6-phosphate + Orthophosphate (R00762, EC 3.1.3.11). Catalysed by fructose-1,6-bisphosphatase II: glpX (HF520_14220); fructose-1,6-bisphosphatase III: HF520_10180.
Pyruvate <=> Acetyl-CoA. 2 Reduced ferredoxin + Acetyl-CoA + CO2 + 2 H+ <=> 2 Oxidized ferredoxin + Pyruvate + CoA (R01196, EC 1.2.7.1). Catalysed by pyruvate-ferredoxin/flavodoxin oxidoreductase: nifJ (HF520_10185).
Enzyme N6-(dihydrolipoyl)lysine <=> Enzyme N6-(lipoyl)lysine. Enzyme N6-(dihydrolipoyl)lysine + NAD+ <=> Enzyme N6-(lipoyl)lysine + NADH + H+ (R07618, EC 1.8.1.4). Catalysed by dihydrolipoyl dehydrogenase: lpdA (HF520_11285).
beta-D-Glucose => beta-D-Glucose 6-phosphate. ATP + beta-D-Glucose <=> ADP + beta-D-Glucose 6-phosphate (R01600, EC 2.7.1.2). Catalysed by glucokinase: HF520_09265.
alpha-D-Glucose 6-phosphate <=> beta-D-Glucose 6-phosphate (R02739, EC 5.3.1.9). Catalysed by glucose-6-phosphate isomerase: HF520_14815.
alpha-D-Glucose 6-phosphate <=> beta-D-Fructose 6-phosphate (R02740, EC 5.3.1.9). Catalysed by glucose-6-phosphate isomerase: HF520_14815.
Acetaldehyde <=> Acetate. Acetaldehyde + NAD+ + H2O <=> Acetate + NADH + H+ (R00710, EC 1.2.1.3). Catalysed by aldehyde dehydrogenase (NAD+): HF520_07975.
(S)-Lactate <=> Pyruvate. (S)-Lactate + NAD+ <=> Pyruvate + NADH + H+ (R00703, EC 1.1.1.27). Catalysed by L-lactate dehydrogenase: HF520_07185.
Ethanol <=> Acetaldehyde. Ethanol + NAD+ <=> Acetaldehyde + NADH + H+ (R00754, EC 1.1.1.1). Catalysed by acetaldehyde dehydrogenase / alcohol dehydrogenase: adhE (HF520_11650).
D-Glucose 1-phosphate <=> alpha-D-Glucose 6-phosphate (R00959, EC 5.4.2.2). Catalysed by phosphoglucomutase: HF520_05080, HF520_10725.
D-Glucose => alpha-D-Glucose 6-phosphate. Protein N(pi)-phospho-L-histidine + D-Glucose <=> Protein histidine + alpha-D-Glucose 6-phosphate (R02738, EC 2.7.1.199). Catalysed by glucose PTS system EIICBA or EIICB component: HF520_10170.
Salicin 6-phosphate => beta-D-Glucose 6-phosphate. Salicin 6-phosphate + H2O <=> Salicyl alcohol + beta-D-Glucose 6-phosphate (R05134, EC 3.2.1.86). Catalysed by 6-phospho-beta-glucosidase: HF520_05940.
Arbutin 6-phosphate => beta-D-Glucose 6-phosphate. Arbutin 6-phosphate + H2O <=> Hydroquinone + beta-D-Glucose 6-phosphate (R05133, EC 3.2.1.86). Catalysed by 6-phospho-beta-glucosidase: HF520_05940.

Modules complete in this genome:
Glycolysis, core module involving three-carbon compounds (M00002)
Glycolysis (Embden-Meyerhof pathway), glucose => pyruvate (M00001)
Pyruvate oxidation, pyruvate => acetyl-CoA (M00307)
